EMBL GEMs Lentzea guizhouensis DHS C013: Anaplerotic Reactions
Organism: Lentzea guizhouensis DHS C013
6 reactions and 7 genes.
The model file names no subsystems; reactions are grouped by the subsystem or pathway that their identifiers have in BiGG, VMH, KEGG or MetaCyc, so a group may be only a fragment of its pathway.

1. Malate synthase, EC 2.3.3.9
   Acetyl-CoA + Glyoxylate + H2O -> CoA + H+ + L-Malate  (cytosol)
   Genes: WP_065916670.1

2. Malic enzyme (NAD), EC 1.1.1.39
   L-Malate + NAD+ -> CO2 + NADH + Pyruvate  (cytosol)
   Genes: WP_065921196.1

3. Malic enzyme (NADP), EC 1.1.1.40
   L-Malate + NADP+ -> CO2 + NADPH + Pyruvate  (cytosol)
   Genes: WP_065915020.1 or WP_065921196.1

4. Inorganic diphosphatase, EC 3.6.1.1
   H2O + Diphosphate -> H+ + 2 Phosphate  (cytosol)
   Genes: WP_065914192.1 or WP_065914793.1 or WP_065915184.1

5. Inorganic triphosphatase, EC 3.6.1.25
   H2O + Inorganic triphosphate -> H+ + Phosphate + Diphosphate  (cytosol)
   Genes: WP_065914192.1 or WP_065914793.1

6. Phosphoenolpyruvate carboxykinase, EC 4.1.1.49
   ATP + Oxaloacetate -> ADP + CO2 + Phosphoenolpyruvate  (cytosol)
   Genes: WP_065915586.1